# Basal cell carcinoma - Colobus angolensis palliatus (Angola colobus)
KEGG pathway cang05217
Organism: Colobus angolensis palliatus (Angola colobus) (Eukaryotes > Animals > Mammals > Primates)
Derived from the reference map by orthology, which does not show that the pathway is active here.
Class: Human Diseases > Cancer: specific types

## Interactions and regulation (reference wiring, genes placed by orthology)
Key: -> activation, -| inhibition, => induced expression, =| repressed expression, --- binding, -+- dissociation, ..> indirect effect, -/- lost interaction, ... state change.
SHH -| PTCH1
TP53 -/- CDKN1A; GADD45A/GADD45G/GADD45B; BAX; BAK1; DDB2; POLK
SMO -> SUFU
SUFU -/- GLI1/GLI2/GLI3
GLI1/GLI2/GLI3 => BMP2/BMP4; HHIP; GLI1; PTCH1/PTCH2; WNT2B group (WNT2B, WNT2, WNT3, WNT3A, WNT4, WNT5B, WNT5A, WNT6, WNT7B, WNT7A, WNT8A, WNT8B, WNT9B, WNT10A, WNT10B, WNT11, WNT16, WNT1)
WNT2B group -> FZD2 group (FZD2, FZD3, FZD4, FZD5, FZD8, FZD6, FZD7, FZD1, FZD9, FZD10)
FZD2 group -> DVL3/DVL1/DVL2
DVL3/DVL1/DVL2 -| GSK3B
GSK3B -| CTNNB1
CTNNB1 -> TCF7 group (TCF7, TCF7L1, TCF7L2, LEF1)
KIF7 --- SUFU

## Genes
WNT2B (105505351): protein Wnt-2b isoform X1 [K00182]
WNT2 (105508518): protein Wnt-2 [K00182]
WNT3 (105520280): proto-oncogene Wnt-3 [K00312]
WNT3A (105524998): protein Wnt-3a [K00312]
WNT4 (105505976): protein Wnt-4 [K00408]
WNT5B (105503903): protein Wnt-5b isoform X1 [K00444]
WNT5A (105515434): protein Wnt-5a isoform X1 [K00444]
WNT6 (105504714): protein Wnt-6 [K00445]
WNT7B (105506562): protein Wnt-7b [K00572]
WNT7A (105517901): protein Wnt-7a [K00572]
WNT8A (105506967): protein Wnt-8a [K00714]
WNT8B (105507141): protein Wnt-8b [K00714]
WNT9B (105520282): protein Wnt-9b [K01064]
WNT10A (105504785): protein Wnt-10a [K01357]
WNT10B (105507641): protein Wnt-10b [K01357]
WNT11 (105511852): protein Wnt-11 [K01384]
WNT16 (105508531): protein Wnt-16 [K01558]
APC (105523472): adenomatous polyposis coli protein isoform X1 [K02085]
APC2 (105527685): adenomatous polyposis coli protein 2 [K02085]
CTNNB1 (105518088): catenin beta-1 isoform X1 [K02105]
AXIN1 (105524707): axin-1 [K02157]
BAX (105514789): apoptosis regulator BAX isoform X1 [K02159]
FZD2 (105510410): frizzled-2 [K02235]
FZD3 (105513645): frizzled-3 [K02329]
DVL3 (105514470): segment polarity protein dishevelled homolog DVL-3 isoform X1 [K02353]
DVL1 (105522019): segment polarity protein dishevelled homolog DVL-1 isoform X1 [K02353]
DVL2 (105523586): segment polarity protein dishevelled homolog DVL-2 isoform X1 [K02353]
FZD4 (105509307): frizzled-4 [K02354]
FZD5 (105517355): frizzled-5 [K02375]
FZD8 (105521864): frizzled-8 [K02375]
FZD6 (105503962): frizzled-6 isoform X1 [K02376]
FZD7 (105517398): frizzled-7 [K02432]
FZD1 (105521875): frizzled-1 [K02432]
TCF7 (105518212): LOW QUALITY PROTEIN: transcription factor 7 [K02620]
FZD9 (105503772): frizzled-9 [K02842]
FZD10 (105525538): frizzled-10 [K02842]
GSK3B (105510739): glycogen synthase kinase-3 beta isoform X1 [K03083; EC 2.7.11.26]
WNT1 (105507640): proto-oncogene Wnt-1 [K03209]
POLK (105524119): DNA polymerase kappa [K03511; EC 2.7.7.7]
AXIN2 (105514689): axin-2 [K04385]
GADD45A (105508083): growth arrest and DNA damage-inducible protein GADD45 alpha isoform X1 [K04402]
GADD45G (105516011): growth arrest and DNA damage-inducible protein GADD45 gamma [K04402]
GADD45B (105527649): growth arrest and DNA damage-inducible protein GADD45 beta isoform X1 [K04402]
TP53 (105523626): cellular tumor antigen p53 isoform X1 [K04451]
TCF7L1 (105527514): transcription factor 7-like 1 isoform X1 [K04490]
TCF7L2 (105501828): transcription factor 7-like 2 [K04491]
LEF1 (105514397): lymphoid enhancer-binding factor 1 isoform X1 [K04492]
BMP4 (105525983): bone morphogenetic protein 4 [K04662]
PTCH1 (105501521): patched 1 [K06225]
SMO (105510047): smoothened [K06226]
SUFU (105522778): suppressor of fused [K06229]
GLI3 (105513582): zinc finger protein GLI3 [K06230]
HHIP (105522541): hedgehog interacting protein [K06231]
CDKN1A (105514162): cyclin-dependent kinase inhibitor 1 isoform X1 [K06625]
DDB2 (105527128): DNA damage-binding protein 2 isoform X1 [K10140]
PTCH2 (105514678): patched 2 [K11101]
SHH (105511473): sonic hedgehog protein [K11988]
BAK1 (105514219): bcl-2 homologous antagonist/killer isoform X1 [K14021]
GLI1 (105500506): zinc finger protein GLI1 [K16797]
GLI2 (105511509): zinc finger protein GLI2 [K16798]
KIF7 (105516238): kinesin family member 7 [K18806]
BMP2 (105511004): bone morphogenetic protein 2 [K21283]
